Tetrahydrofolate interconversion in Sebaldella termitidis ATCC 33386

Class: One-carbon metabolism. Proteins placed by automatic annotation (unreviewed entries).

Member: glycine hydroxymethyltransferase (EC 2.1.2.1). Genes: glyA (Sterm_2327, D1AL38)
  (6R)-5,10-methylene-5,6,7,8-tetrahydrofolate + glycine + H2O = (6S)-5,6,7,8-tetrahydrofolate + L-serine [RHEA:15481]
Member: methylenetetrahydrofolate reductase (NADH) (EC 1.5.1.54); methylenetetrahydrofolate reductase [NAD(P)H] (EC 1.5.1.20). Genes: Sterm_2170 (D1AKA8)
  (6S)-5-methyl-5,6,7,8-tetrahydrofolate + NAD(+) = (6R)-5,10-methylene-5,6,7,8-tetrahydrofolate + NADH + H(+) [RHEA:19821]
Member: formate--tetrahydrofolate ligase (EC 6.3.4.3). Genes: fhs (Sterm_2105, D1AK43)
  (6S)-5,6,7,8-tetrahydrofolate + formate + ATP = (6R)-10-formyltetrahydrofolate + ADP + phosphate [RHEA:20221]
Member: methylenetetrahydrofolate dehydrogenase (NADP(+)) (EC 1.5.1.5); methenyltetrahydrofolate cyclohydrolase (EC 3.5.4.9). Genes: folD (Sterm_1178, D1AH12)
  (6R)-5,10-methylene-5,6,7,8-tetrahydrofolate + NADP(+) = (6R)-5,10-methenyltetrahydrofolate + NADPH [RHEA:22812]
  (6R)-5,10-methenyltetrahydrofolate + H2O = (6R)-10-formyltetrahydrofolate + H(+) [RHEA:23700]
